Pathway: Arginine and proline metabolism - Pseudoalteromonas espejiana
KEGG pathway pea00330
Organism: Pseudoalteromonas espejiana (Prokaryotes > Bacteria > other Gammaproteobacteria > Pseudoalteromonas)
Genes are placed on KEGG's reference pathway by orthology. The organism may not use every step.
Class: Metabolism > Amino acid metabolism

Polyamine biosynthesis, arginine => agmatine => putrescine => spermidine (module M00133, complete in this genome):
1) L-Arginine => Agmatine. L-Arginine <=> Agmatine + CO2 (R00566, EC 4.1.1.19). Catalysed by arginine decarboxylase: speA (PESP_a2569), speA (PESP_a3639).
2) Agmatine => Putrescine. Agmatine + H2O <=> Putrescine + Urea (R01157, EC 3.5.3.11). Catalysed by agmatinase: speB (PESP_a2568), speB (PESP_b0569).
3) New starting compound: S-Adenosyl-L-methionine => S-Adenosylmethioninamine. S-Adenosyl-L-methionine + H+ <=> S-Adenosylmethioninamine + CO2 (R00178, EC 4.1.1.50). Catalysed by S-adenosylmethionine decarboxylase: speD (PESP_a0278).
4) S-Adenosylmethioninamine + Putrescine => Spermidine. S-Adenosylmethioninamine + Putrescine <=> 5'-Methylthioadenosine + Spermidine (R01920, EC 2.5.1.16). Catalysed by spermidine synthase: speE (PESP_a0043), PESP_a0220, speE (PESP_a3640), speE (PESP_b0107).

Proline biosynthesis, glutamate => proline (module M00015, complete in this genome):
1) L-Glutamate => L-Glutamyl 5-phosphate. ATP + L-Glutamate <=> ADP + L-Glutamyl 5-phosphate (R00239, EC 2.7.2.11). Catalysed by glutamate 5-kinase: proB (PESP_a3076), proB (PESP_a3536).
2) L-Glutamyl 5-phosphate => L-Glutamate 5-semialdehyde. L-Glutamate 5-semialdehyde + Orthophosphate + NADP+ <=> L-Glutamyl 5-phosphate + NADPH + H+ (R03313, EC 1.2.1.41). Catalysed by glutamate-5-semialdehyde dehydrogenase: proA (PESP_a3535).
3) L-Glutamate 5-semialdehyde <=> (S)-1-Pyrroline-5-carboxylate. L-Glutamate 5-semialdehyde <=> (S)-1-Pyrroline-5-carboxylate + H2O (R03314). Non-enzymatic.
4) (S)-1-Pyrroline-5-carboxylate <=> L-Proline. L-Proline + NADP+ <=> (S)-1-Pyrroline-5-carboxylate + NADPH + H+ (R01251, EC 1.5.1.2). Catalysed by pyrroline-5-carboxylate reductase: proC (PESP_a0632).

Proline degradation, proline => glutamate (module M00970, complete in this genome):
1) L-Proline => (S)-1-Pyrroline-5-carboxylate. L-Proline + Quinone <=> (S)-1-Pyrroline-5-carboxylate + Hydroquinone (R01253, EC 1.5.5.2). Catalysed by RHH-type transcriptional regulator, proline utilization regulon repressor / proline dehydrogenase / delta 1-pyrroline-5-carboxylate dehydrogenase: putA (PESP_a1021).
2) (S)-1-Pyrroline-5-carboxylate <=> L-Glutamate 5-semialdehyde. L-Glutamate 5-semialdehyde <=> (S)-1-Pyrroline-5-carboxylate + H2O (R03314). Non-enzymatic.
3) L-Glutamate 5-semialdehyde => L-Glutamate. L-Glutamate 5-semialdehyde + NADP+ + H2O <=> L-Glutamate + NADPH + H+ (R13148, EC 1.2.1.88). Catalysed by RHH-type transcriptional regulator, proline utilization regulon repressor / proline dehydrogenase / delta 1-pyrroline-5-carboxylate dehydrogenase: putA.

Arginine succinyltransferase pathway, arginine => glutamate (module M00879, partly present):
1) L-Arginine => N2-Succinyl-L-arginine. Succinyl-CoA + L-Arginine <=> CoA + N2-Succinyl-L-arginine (R00832, EC 2.3.1.109). Catalysed by arginine N-succinyltransferase: astA (PESP_a0274), astA (PESP_b0695).
2) N2-Succinyl-L-arginine => N2-Succinyl-L-ornithine. N2-Succinyl-L-arginine + 2 H2O <=> N2-Succinyl-L-ornithine + CO2 + 2 Ammonia (R04189, EC 3.5.3.23). Catalysed by succinylarginine dihydrolase: astB (PESP_b0302).
3) N2-Succinyl-L-ornithine => N-Succinyl-L-glutamate 5-semialdehyde. Reaction R04217. No gene is listed for this step.
4) N-Succinyl-L-glutamate 5-semialdehyde => N-Succinyl-L-glutamate. N-Succinyl-L-glutamate 5-semialdehyde + NAD+ + H2O <=> N-Succinyl-L-glutamate + NADH + H+ (R05049, EC 1.2.1.71). Catalysed by succinylglutamic semialdehyde dehydrogenase: astD (PESP_a0275), astD (PESP_b0694).
5) N-Succinyl-L-glutamate => L-Glutamate. N-Succinyl-L-glutamate + H2O <=> L-Glutamate + Succinate (R00411, EC 3.5.1.96). Catalysed by succinylglutamate desuccinylase: astE (PESP_a2049).

Further reactions:
(S)-1-Pyrroline-5-carboxylate <=> L-Proline. L-Proline + NAD+ <=> (S)-1-Pyrroline-5-carboxylate + NADH + H+ (R01248, EC 1.5.1.2). Catalysed by pyrroline-5-carboxylate reductase: proC.
L-Ornithine => Putrescine. L-Ornithine <=> Putrescine + CO2 (R00670, EC 4.1.1.17). Catalysed by ornithine decarboxylase: speC (PESP_b0691).
4-Guanidinobutanamide => 4-Guanidinobutanoate. 4-Guanidinobutanamide + H2O <=> 4-Guanidinobutanoate + Ammonia (R03180, EC 3.5.1.4). Catalysed by amidase: PESP_b0384.
N-Carbamoylputrescine => Putrescine. N-Carbamoylputrescine + H2O <=> Putrescine + CO2 + Ammonia (R01152, EC 3.5.1.53). Catalysed by N-carbamoylputrescine amidase: aguB (PESP_a1556).
Putrescine => N-Acetylputrescine. Acetyl-CoA + Putrescine <=> CoA + N-Acetylputrescine (R01154, EC 2.3.1.57). Catalysed by diamine N-acetyltransferase: speG (PESP_b0056).
L-Glutamate 5-semialdehyde => L-Glutamate. L-Glutamate 5-semialdehyde + NAD+ + H2O <=> L-Glutamate + NADH + H+ (R00245, EC 1.2.1.88). Catalysed by RHH-type transcriptional regulator, proline utilization regulon repressor / proline dehydrogenase / delta 1-pyrroline-5-carboxylate dehydrogenase: putA.
(S)-1-Pyrroline-5-carboxylate => L-Glutamate. (S)-1-Pyrroline-5-carboxylate + NAD+ + 2 H2O <=> L-Glutamate + NADH + H+ (R00707, EC 1.2.1.88). Catalysed by RHH-type transcriptional regulator, proline utilization regulon repressor / proline dehydrogenase / delta 1-pyrroline-5-carboxylate dehydrogenase: putA.
L-1-Pyrroline-3-hydroxy-5-carboxylate => Hydroxyproline. Hydroxyproline + NAD+ <=> L-1-Pyrroline-3-hydroxy-5-carboxylate + NADH + H+ (R03291, EC 1.5.1.2). Catalysed by pyrroline-5-carboxylate reductase: proC.
L-1-Pyrroline-3-hydroxy-5-carboxylate => Hydroxyproline. Hydroxyproline + NADP+ <=> L-1-Pyrroline-3-hydroxy-5-carboxylate + NADPH + H+ (R03293, EC 1.5.1.2). Catalysed by pyrroline-5-carboxylate reductase: proC.
L-4-Hydroxyglutamate semialdehyde => L-erythro-4-Hydroxyglutamate. L-erythro-4-Hydroxyglutamate + NADH + H+ <=> L-4-Hydroxyglutamate semialdehyde + NAD+ + H2O (R05051, EC 1.2.1.88). Catalysed by RHH-type transcriptional regulator, proline utilization regulon repressor / proline dehydrogenase / delta 1-pyrroline-5-carboxylate dehydrogenase: putA.
L-erythro-4-Hydroxyglutamate => (4R)-4-Hydroxy-2-oxoglutarate. L-erythro-4-Hydroxyglutamate + 2-Oxoglutarate <=> (4R)-4-Hydroxy-2-oxoglutarate + L-Glutamate (R05052, EC 2.6.1.1). Catalysed by aspartate aminotransferase: aspC (PESP_a1233).
L-1-Pyrroline-3-hydroxy-5-carboxylate => L-erythro-4-Hydroxyglutamate. L-1-Pyrroline-3-hydroxy-5-carboxylate + NAD+ + 2 H2O <=> L-erythro-4-Hydroxyglutamate + NADH + H+ (R04444, EC 1.2.1.88). Catalysed by RHH-type transcriptional regulator, proline utilization regulon repressor / proline dehydrogenase / delta 1-pyrroline-5-carboxylate dehydrogenase: putA.
L-1-Pyrroline-3-hydroxy-5-carboxylate => L-erythro-4-Hydroxyglutamate. L-1-Pyrroline-3-hydroxy-5-carboxylate + NADP+ + 2 H2O <=> L-erythro-4-Hydroxyglutamate + NADPH + H+ (R04445, EC 1.2.1.88). Catalysed by RHH-type transcriptional regulator, proline utilization regulon repressor / proline dehydrogenase / delta 1-pyrroline-5-carboxylate dehydrogenase: putA.
L-Ornithine <=> L-Proline. L-Ornithine <=> L-Proline + Ammonia (R00671, EC 4.3.1.12). Catalysed by ornithine cyclodeaminase: ocd (PESP_b0847).

Modules complete in this genome:
Polyamine biosynthesis, arginine => agmatine => putrescine => spermidine (M00133)
Proline biosynthesis, glutamate => proline (M00015)
Proline degradation, proline => glutamate (M00970)
